Organism: Aegilops tauschii
Source: MapMan bin assignment (PLAZA 5.0)

Genes assigned to this bin (2):
- AET5Gv20581400
- AET7Gv20126400

MapMan bin: Protein modification > phosphorylation > CAMK protein kinase superfamily > protein kinase (PEPRK)
Identifier: 18.4.5.6
Parent bin: Protein modification > phosphorylation > CAMK protein kinase superfamily
